Pathway: Glyoxylate and dicarboxylate metabolism - Paracoccus albus
KEGG pathway pals00630
Organism: Paracoccus albus (Prokaryotes > Bacteria > Alphaproteobacteria > Paracoccus)
Genes are placed on KEGG's reference pathway by orthology. The organism may not use every step.
Class: Metabolism > Carbohydrate metabolism

[Glyoxylate cycle (module M00012, complete in this genome)]
(1) Acetyl-CoA + Oxaloacetate <=> Citrate. Citrate + CoA <=> Acetyl-CoA + H2O + Oxaloacetate (R00351, EC 2.3.3.1, 2.3.3.5). Catalysed by citrate synthase: gltA (PAF20_10445); 2-methylcitrate synthase: prpC (PAF20_13385).
(2) Citrate <=> cis-Aconitate. Citrate <=> cis-Aconitate + H2O (R01325, EC 4.2.1.3). Catalysed by aconitate hydratase 2 / 2-methylisocitrate dehydratase: PAF20_14400; aconitate hydratase A / 2-methylisocitrate dehydratase: acnA (PAF20_02120).
(3) cis-Aconitate <=> Isocitrate. Isocitrate <=> cis-Aconitate + H2O (R01900, EC 4.2.1.3). Catalysed by aconitate hydratase 2 / 2-methylisocitrate dehydratase: PAF20_14400; aconitate hydratase A / 2-methylisocitrate dehydratase: acnA.
(4) Isocitrate => Glyoxylate. Isocitrate <=> Succinate + Glyoxylate (R00479, EC 4.1.3.1). Catalysed by isocitrate/methylisocitrate lyase: PAF20_13415.
(5) Acetyl-CoA + Glyoxylate <=> (S)-Malate. (S)-Malate + CoA <=> Acetyl-CoA + H2O + Glyoxylate (R00472, EC 2.3.3.9). Catalysed by malate synthase: PAF20_14000.
(6) (S)-Malate <=> Oxaloacetate. (S)-Malate + NAD+ <=> Oxaloacetate + NADH + H+ (R00342, EC 1.1.1.37). Catalysed by malate dehydrogenase: mdh (PAF20_03225).

[Photorespiration (module M00532, partly present)]
(1) D-Ribulose 1,5-bisphosphate => 2-Phosphoglycolate + 3-Phospho-D-glycerate. Reaction R03140. No gene is listed for this step.
(2) 2-Phosphoglycolate => Glycolate. 2-Phosphoglycolate + H2O <=> Glycolate + Orthophosphate (R01334, EC 3.1.3.18). Catalysed by phosphoglycolate phosphatase: PAF20_00145, PAF20_06100, gph (PAF20_13670).
(3) Glycolate + Oxygen <=> Glyoxylate + Hydrogen peroxide (R00475, EC 1.1.3.15). Catalysed by glycolate dehydrogenase FAD-linked subunit: PAF20_05925; glycolate dehydrogenase FAD-binding subunit: PAF20_05930; glycolate dehydrogenase iron-sulfur subunit: glcF (PAF20_05935).
(4) Hydrogen peroxide => Oxygen. 2 Hydrogen peroxide <=> Oxygen + 2 H2O (R00009, EC 1.11.1.6). Catalysed by catalase: PAF20_10615, PAF20_12730.
(5) From the product of step 3: Glyoxylate + L-Glutamate => 2-Oxoglutarate + Glycine. Glycine + 2-Oxoglutarate <=> Glyoxylate + L-Glutamate (R00372, EC 2.6.1.44). Catalysed by alanine-glyoxylate transaminase / serine-glyoxylate transaminase / serine-pyruvate transaminase: PAF20_08435.
  Alternative to step 5: Glyoxylate => Glycine. L-Alanine + Glyoxylate <=> Pyruvate + Glycine (R00369, EC 2.6.1.44). Catalysed by alanine-glyoxylate transaminase / serine-glyoxylate transaminase / serine-pyruvate transaminase: PAF20_08435.
(6) Glycine => L-Serine. 5,10-Methylenetetrahydrofolate + Glycine + H2O <=> Tetrahydrofolate + L-Serine (R00945, EC 2.1.2.1). Catalysed by glycine hydroxymethyltransferase: PAF20_10420.
(7) L-Serine + Glyoxylate <=> Hydroxypyruvate + Glycine (R00588, EC 2.6.1.45). Catalysed by alanine-glyoxylate transaminase / serine-glyoxylate transaminase / serine-pyruvate transaminase: PAF20_08435.
(8) Hydroxypyruvate => D-Glycerate. D-Glycerate + NAD+ <=> Hydroxypyruvate + NADH + H+ (R01388, EC 1.1.1.26, 1.1.1.81). Catalysed by glyoxylate reductase: PAF20_09010; glyoxylate/hydroxypyruvate reductase: PAF20_03635. Alternatively: D-Glycerate + NADP+ <=> Hydroxypyruvate + NADPH + H+ (R01392, EC 1.1.1.79, 1.1.1.81). Catalysed by glyoxylate/hydroxypyruvate reductase: PAF20_03635.
(9) D-Glycerate => 3-Phospho-D-glycerate. Reaction R01514. No gene is listed for this step.
(10) From the product of step 7: Glycine => Ammonia. Glycine + Tetrahydrofolate + NAD+ <=> 5,10-Methylenetetrahydrofolate + Ammonia + CO2 + NADH + H+ (R01221, EC 1.4.1.27). Catalysed by glycine cleavage system P protein (glycine dehydrogenase): gcvP (PAF20_15820); dihydrolipoyl dehydrogenase: lpdA (PAF20_07845), lpdA (PAF20_11120); glycine cleavage system T protein (aminomethyltransferase): gcvT (PAF20_15805); glycine cleavage system H protein: gcvH (PAF20_15810).

[Further reactions]
  Acetyl-CoA => Acetoacetyl-CoA. 2 Acetyl-CoA <=> CoA + Acetoacetyl-CoA (R00238, EC 2.3.1.9). Catalysed by acetyl-CoA C-acetyltransferase: PAF20_00945, PAF20_09565, PAF20_11175, PAF20_15860.
  Acetoacetyl-CoA => (R)-3-Hydroxybutanoyl-CoA. (R)-3-Hydroxybutanoyl-CoA + NADP+ <=> Acetoacetyl-CoA + NADPH + H+ (R01977, EC 1.1.1.36). Catalysed by acetoacetyl-CoA reductase: phbB (PAF20_00940).
  Propanoyl-CoA => (S)-Methylmalonyl-CoA. ATP + Propanoyl-CoA + HCO3- <=> ADP + Orthophosphate + (S)-Methylmalonyl-CoA (R01859, EC 6.4.1.3). Catalysed by acetyl-CoA/propionyl-CoA/long-chain acyl-CoA carboxylase, biotin carboxylase, biotin carboxyl carrier protein: PAF20_17210.
  L-Aspartate + Glyoxylate => Glycine + Oxaloacetate. Glycine + Oxaloacetate <=> Glyoxylate + L-Aspartate (R00373, EC 2.6.1.35). Catalysed by glycine---oxaloacetate transaminase: PAF20_08435.
  Glycine + Glyoxylate => D-erythro-3-Hydroxyaspartate. D-erythro-3-Hydroxyaspartate <=> Glycine + Glyoxylate (R09718, EC 4.1.3.41). Catalysed by 3-hydroxy-D-aspartate aldolase: PAF20_08445.
  D-erythro-3-Hydroxyaspartate => Iminoaspartate. D-erythro-3-Hydroxyaspartate <=> Iminoaspartate + H2O (R13464, EC 4.2.1.184). Catalysed by (3S)-3-hydroxy-D-aspartate dehydratase: PAF20_08440.
  Iminoaspartate => L-Aspartate. L-Aspartate + NAD+ <=> Iminoaspartate + NADH + H+ (R07410, EC 1.4.1.29). Catalysed by iminosuccinate reductase: PAF20_08450.
  Glycolate <=> Glyoxylate. Glycolate + NADP+ <=> Glyoxylate + NADPH + H+ (R00465, EC 1.1.1.79). Catalysed by glyoxylate/hydroxypyruvate reductase: PAF20_03635.
  Glycolate => Glyoxylate. Glycolate + Acceptor <=> Glyoxylate + Reduced acceptor (R00476, EC 1.1.99.14). Catalysed by glycolate dehydrogenase FAD-linked subunit: PAF20_05925; glycolate dehydrogenase FAD-binding subunit: PAF20_05930; glycolate dehydrogenase iron-sulfur subunit: glcF.
  Glycolate <=> Glyoxylate. Glycolate + NAD+ <=> Glyoxylate + NADH + H+ (R00717, EC 1.1.1.26). Catalysed by glyoxylate reductase: PAF20_09010.
  L-Glutamate => L-Glutamine. ATP + L-Glutamate + Ammonia <=> ADP + Orthophosphate + L-Glutamine (R00253, EC 6.3.1.2). Catalysed by glutamine synthetase: PAF20_01095, PAF20_01130, glnA (PAF20_01400), PAF20_06395, PAF20_17305.
  D-Glycerate => 2-Phospho-D-glycerate. D-Glycerate + ATP <=> 2-Phospho-D-glycerate + ADP (R08572, EC 2.7.1.165). Catalysed by glycerate 2-kinase: PAF20_07445.
  Acetate => Acetyl-CoA. ATP + Acetate + CoA <=> AMP + Diphosphate + Acetyl-CoA (R00235, EC 6.2.1.1). Catalysed by acetyl-CoA synthetase: PAF20_08135, acs (PAF20_09985).
  4-Hydroxy-2-oxoglutarate <=> Pyruvate + Glyoxylate (R00470, EC 4.1.3.42). Catalysed by 2-dehydro-3-deoxyphosphogluconate aldolase / (4S)-4-hydroxy-2-oxoglutarate aldolase: eda (PAF20_06865), eda (PAF20_11135).
  N-Formylderivatives => Formate. 10-Formyltetrahydrofolate + H2O <=> Formate + Tetrahydrofolate (R00944, EC 3.5.1.10). Catalysed by formyltetrahydrofolate deformylase: purU (PAF20_04450).
  Ethylene glycol <=> Glycolaldehyde. Ethylene glycol + NAD+ <=> Glycolaldehyde + NADH + H+ (R01781, EC 1.1.1.-). Catalysed by glycolaldehyde reductase: PAF20_17615.

[Compounds on the reference map, across all species]
Oxygen; CO2; Ammonia; Pyruvate; Acetyl-CoA; L-Glutamate; 2-Oxoglutarate; Hydrogen peroxide; Acetate; Oxaloacetate; Glycine; Succinate; Glyoxylate; L-Aspartate; Formate; L-Glutamine; L-Serine; Succinyl-CoA; Propanoyl-CoA; Glycerone phosphate; Butanoyl-CoA; (S)-Malate; Citrate; Glycolate; Hydroxypyruvate; 3-Phospho-D-glycerate; Oxalate; D-Glycerate; Glycolaldehyde; Isocitrate; Oxalyl-CoA; Acetoacetyl-CoA; cis-Aconitate; meso-Tartaric acid; 2-Phospho-D-glycerate; (S)-Methylmalonyl-CoA; Formyl-CoA; Crotonoyl-CoA; Pentanoyl-CoA; (R,R)-Tartaric acid; Dihydroxyfumarate; 2-Phosphoglycolate; 4-Hydroxy-2-oxoglutarate; 2-Hydroxy-3-oxopropanoate; D-Ribulose 1,5-bisphosphate; (R)-Methylmalonyl-CoA; Ethylene glycol; Mesaconate; 3-Ethylmalate; 3-Oxalomalate; 3-Propylmalate; Formyl phosphate; 2-Hydroxy-3-oxoadipate; 2-Hydroxy-3-oxosuccinate; trans-2,3-Epoxysuccinate; (R)-3-Hydroxybutanoyl-CoA; L-threo-3-Methylaspartate; L-Malyl-CoA; Iminoaspartate; L-erythro-3-Methylmalyl-CoA; 2-Methylfumaryl-CoA; N-Formylderivatives; (2S)-Ethylmalonyl-CoA; (2S)-Methylsuccinyl-CoA; D-erythro-3-Hydroxyaspartate; (2R)-Ethylmalonyl-CoA; D-Ribulose 1-phosphate

[Modules complete in this genome]
  Glyoxylate cycle (M00012)
  Glycine cleavage system (M00621)

[Related pathways]
  Glycolysis / Gluconeogenesis; Citrate cycle (TCA cycle); Pentose phosphate pathway; Ascorbate and aldarate metabolism; Fatty acid degradation; Purine metabolism; Alanine, aspartate and glutamate metabolism; Glycine, serine and threonine metabolism; Cysteine and methionine metabolism; Pyruvate metabolism; Carbon fixation by Calvin cycle; Vitamin B6 metabolism; Nitrogen metabolism
